Peptide metabolism in Comamonas testosteroni CNB 2
Subsystem of AGORA2 Comamonas testosteroni CNB 2, a genome-scale metabolic model of Comamonas testosteroni CNB 2, version 2.01. It holds 18 reactions and 4 genes.

- L-alanyl-L-aspartate + H2O <-> L-alanine + L-aspartate in the cytosol. Hydrolysis of L-alanyl-L-aspartate (EC 3.4.11.23), encoded by (g.2973.peg.2538 or g.2973.peg.418) or g.2973.peg.2841 or g.2973.peg.2372.
- L-alanyl-L-glutamine + H2O <-> L-alanine + L-glutamine in the cytosol. Hydrolysis of L-alanyl-L-glutamine (EC 3.4.11.23), encoded by (g.2973.peg.2538 or g.2973.peg.418) or g.2973.peg.2841 or g.2973.peg.2372.
- L-alanyl-L-glutamate + H2O <-> L-alanine + L-glutamate in the cytosol. Hydrolysis of L-alanyl-L-glutamate (EC 3.4.11.23), encoded by (g.2973.peg.2538 or g.2973.peg.418) or g.2973.peg.2841 or g.2973.peg.2372.
- L-alanylglycine + H2O <-> L-alanine + Glycine in the cytosol. Hydrolysis of L-alanylglycine (EC 3.4.11.23), encoded by (g.2973.peg.2538 or g.2973.peg.418) or g.2973.peg.2841 or g.2973.peg.2372.
- L-alanyl-L-histidine + H2O <-> L-alanine + L-histidine in the cytosol. Hydrolysis of L-alanyl-L-histidine (EC 3.4.11.23), encoded by (g.2973.peg.418 or g.2973.peg.2538) or g.2973.peg.2841 or g.2973.peg.2372.
- L-alanyl-L-leucine + H2O <-> L-alanine + L-leucine in the cytosol. Hydrolysis of L-alanyl-L-leucine (EC 3.4.11.23), encoded by (g.2973.peg.418 or g.2973.peg.2538) or g.2973.peg.2841 or g.2973.peg.2372.
- L-alanyl-L-threonine + H2O <-> L-alanine + L-threonine in the cytosol. Hydrolysis of L-alanyl-L-threonine (EC 3.4.11.23), encoded by (g.2973.peg.2538 or g.2973.peg.418) or g.2973.peg.2841 or g.2973.peg.2372.
- H2O + L-methionyl-L-alanine <-> L-alanine + L-methionine in the cytosol. Hydrolysis of L-methionyl-L-alanine (EC 3.4.11.23), encoded by (g.2973.peg.2538 or g.2973.peg.418) or g.2973.peg.2841 or g.2973.peg.2372.
- Glycyl-L-methionine + H2O <-> Glycine + L-methionine in the cytosol. Hydrolysis of Glycyl-L-methionine (EC 3.4.11.23), encoded by (g.2973.peg.418 or g.2973.peg.2538) or g.2973.peg.2841 or g.2973.peg.2372.
- Glycyl-L-asparagine + H2O <-> L-asparagine + Glycine in the cytosol. Hydrolysis of Glycyl-L-asparagine (EC 3.4.11.23), encoded by (g.2973.peg.418 or g.2973.peg.2538) or g.2973.peg.2841 or g.2973.peg.2372.
- Glycyl-L-aspartate + H2O <-> L-aspartate + Glycine in the cytosol. Hydrolysis of Glycyl-L-aspartate (EC 3.4.11.23), encoded by (g.2973.peg.418 or g.2973.peg.2538) or g.2973.peg.2841 or g.2973.peg.2372.
- Glycyl-L-glutamine + H2O <-> L-glutamine + Glycine in the cytosol. Hydrolysis of Glycyl-L-glutamine (EC 3.4.11.23), encoded by (g.2973.peg.418 or g.2973.peg.2538) or g.2973.peg.2841 or g.2973.peg.2372.
- Glycyl-L-glutamate + H2O <-> L-glutamate + Glycine in the cytosol. Hydrolysis of Glycyl-L-glutamate (EC 3.4.11.23), encoded by (g.2973.peg.418 or g.2973.peg.2538) or g.2973.peg.2841 or g.2973.peg.2372.
- Glycylleucine + H2O <-> Glycine + L-leucine in the cytosol. Hydrolysis of Glycylleucine (EC 3.4.11.2), encoded by (g.2973.peg.2538 or g.2973.peg.418) or g.2973.peg.2841 or g.2973.peg.2372.
- Glycylphenylalanine + H2O <-> Glycine + L-phenylalanine in the cytosol. Hydrolysis of Glycylphenylalanine (EC 3.4.11.2), encoded by (g.2973.peg.2538 or g.2973.peg.418) or g.2973.peg.2841 or g.2973.peg.2372.
- Glycylproline + H2O <-> Glycine + L-proline in the cytosol. Hydrolysis of Prolylglycine (EC 3.4.13.18), encoded by (g.2973.peg.418 or g.2973.peg.2538) or g.2973.peg.2841 or g.2973.peg.2372.
- Glycyl-L-tyrosine + H2O <-> Glycine + L-tyrosine in the cytosol. Hydrolysis of Glycyl-L-tyrosine (EC 3.4.11.23), encoded by (g.2973.peg.418 or g.2973.peg.2538) or g.2973.peg.2841 or g.2973.peg.2372.
- Gly-Cys + H2O -> L-cysteine + Glycine in the cytosol. Gly-Cys aminopeptidase, encoded by (g.2973.peg.2538 or g.2973.peg.418) or g.2973.peg.2841 or g.2973.peg.2372.